Peptidoglycan biosynthesis - Microbacterium hominis
KEGG pathway mhos00550
Organism: Microbacterium hominis (Prokaryotes > Bacteria > Actinomycetota > Microbacterium)
Derived from the reference map by orthology, which does not show that the pathway is active here.
Only part of this genome's gene assignments is listed here.
Class: Metabolism > Glycan biosynthesis and metabolism

Peptidoglycan is a macromolecule made of long aminosugar strands cross-linked by short peptides. It forms the cell wall in bacteria surrounding the cytoplasmic membrane. The glycan strands are typically comprised of repeating N-acetylglucosamine (GlcNAc) and N-acetylmuramic acid (MurNAc) disaccharides. Each MurNAc is linked to a peptide of three to five amino acid residues. Disaccharide subunits are first assembled on the cytoplasmic side of the bacterial membrane on a polyisoprenoid anchor (lipid I and II). Polymerization of disaccharide subunits by transglycosylases and cross-linking of glycan strands by transpeptidases occur on the other side of the membrane. Bacterial cell wall biosynthesis inhibitors form a major class of antibiotics.

## Reactions
  UDP-N-acetyl-alpha-D-glucosamine => UDP-N-acetyl-3-(1-carboxyvinyl)-D-glucosamine. Phosphoenolpyruvate + UDP-N-acetyl-alpha-D-glucosamine <=> UDP-N-acetyl-3-(1-carboxyvinyl)-D-glucosamine + Orthophosphate (R00660, EC 2.5.1.7). Catalysed by UDP-N-acetylglucosamine 1-carboxyvinyltransferase: murA (CXR34_09380).
  UDP-N-acetylmuramate => UDP-N-acetylmuramoyl-L-alanine. ATP + UDP-N-acetylmuramate + L-Alanine <=> ADP + Orthophosphate + UDP-N-acetylmuramoyl-L-alanine (R03193, EC 6.3.2.8). Catalysed by UDP-N-acetylmuramate--alanine ligase: murC (CXR34_11740).
  UDP-N-acetylmuramoyl-L-alanine => UDP-N-acetylmuramoyl-L-alanyl-D-glutamate. ATP + UDP-N-acetylmuramoyl-L-alanine + D-Glutamate <=> ADP + Orthophosphate + UDP-N-acetylmuramoyl-L-alanyl-D-glutamate (R02783, EC 6.3.2.9). Catalysed by UDP-N-acetylmuramoylalanine--D-glutamate ligase: CXR34_11760.
  UDP-N-acetylmuramoyl-L-alanyl-gamma-D-glutamyl-L-lysine + D-Alanyl-D-alanine => UDPMurNAc(oyl-L-Ala-D-gamma-Glu-L-Lys-D-Ala-D-Ala). ATP + UDP-N-acetylmuramoyl-L-alanyl-gamma-D-glutamyl-L-lysine + D-Alanyl-D-alanine <=> ADP + Orthophosphate + UDPMurNAc(oyl-L-Ala-D-gamma-Glu-L-Lys-D-Ala-D-Ala) (R04573, EC 6.3.2.10). Catalysed by UDP-N-acetylmuramoyl-tripeptide--D-alanyl-D-alanine ligase: CXR34_11770.
  UDPMurNAc(oyl-L-Ala-D-gamma-Glu-L-Lys-D-Ala-D-Ala) + di-trans,poly-cis-Undecaprenyl phosphate => MurAc(oyl-L-Ala-D-gamma-Glu-L-Lys-D-Ala-D-Ala)-diphospho-undecaprenol. UDPMurNAc(oyl-L-Ala-D-gamma-Glu-L-Lys-D-Ala-D-Ala) + di-trans,poly-cis-Undecaprenyl phosphate <=> UMP + MurAc(oyl-L-Ala-D-gamma-Glu-L-Lys-D-Ala-D-Ala)-diphospho-undecaprenol (R05629, EC 2.7.8.13). Catalysed by phospho-N-acetylmuramoyl-pentapeptide-transferase: CXR34_11765.
  MurAc(oyl-L-Ala-D-gamma-Glu-L-Lys-D-Ala-D-Ala)-diphospho-undecaprenol => Undecaprenyl-diphospho-N-acetylmuramoyl-(N-acetylglucosamine)-L-alanyl-gamma-D-glutamyl-L-lysyl-D-alanyl-D-alanine. MurAc(oyl-L-Ala-D-gamma-Glu-L-Lys-D-Ala-D-Ala)-diphospho-undecaprenol + UDP-N-acetyl-alpha-D-glucosamine <=> Undecaprenyl-diphospho-N-acetylmuramoyl-(N-acetylglucosamine)-L-alanyl-gamma-D-glutamyl-L-lysyl-D-alanyl-D-alanine + UDP (R05662, EC 2.4.1.227). Catalysed by UDP-N-acetylglucosamine--N-acetylmuramyl-(pentapeptide) pyrophosphoryl-undecaprenol N-acetylglucosamine transferase: CXR34_11750.
  UDP-N-acetylmuramoyl-L-alanyl-gamma-D-glutamyl-meso-2,6-diaminopimelate + D-Alanyl-D-alanine => UDP-N-acetylmuramoyl-L-alanyl-D-glutamyl-6-carboxy-L-lysyl-D-alanyl-D-alanine. ATP + UDP-N-acetylmuramoyl-L-alanyl-gamma-D-glutamyl-meso-2,6-diaminopimelate + D-Alanyl-D-alanine <=> ADP + Orthophosphate + UDP-N-acetylmuramoyl-L-alanyl-D-glutamyl-6-carboxy-L-lysyl-D-alanyl-D-alanine (R04617, EC 6.3.2.10). Catalysed by UDP-N-acetylmuramoyl-tripeptide--D-alanyl-D-alanine ligase: CXR34_11770.
  UDP-N-acetylmuramoyl-L-alanyl-D-glutamyl-6-carboxy-L-lysyl-D-alanyl-D-alanine + di-trans,poly-cis-Undecaprenyl phosphate => Undecaprenyl-diphospho-N-acetylmuramoyl-L-alanyl-D-glutamyl-meso-2,6-diaminopimeloyl-D-alanyl-D-alanine. UDP-N-acetylmuramoyl-L-alanyl-D-glutamyl-6-carboxy-L-lysyl-D-alanyl-D-alanine + di-trans,poly-cis-Undecaprenyl phosphate <=> UMP + Undecaprenyl-diphospho-N-acetylmuramoyl-L-alanyl-D-glutamyl-meso-2,6-diaminopimeloyl-D-alanyl-D-alanine (R05630, EC 2.7.8.13). Catalysed by phospho-N-acetylmuramoyl-pentapeptide-transferase: CXR34_11765.
  Undecaprenyl-diphospho-N-acetylmuramoyl-L-alanyl-D-glutamyl-meso-2,6-diaminopimeloyl-D-alanyl-D-alanine => Undecaprenyl-diphospho-N-acetylmuramoyl-(N-acetylglucosamine)-L-alanyl-D-glutamyl-meso-2,6-diaminopimeloyl-D-alanyl-D-alanine. Undecaprenyl-diphospho-N-acetylmuramoyl-L-alanyl-D-glutamyl-meso-2,6-diaminopimeloyl-D-alanyl-D-alanine + UDP-N-acetyl-alpha-D-glucosamine <=> Undecaprenyl-diphospho-N-acetylmuramoyl-(N-acetylglucosamine)-L-alanyl-D-glutamyl-meso-2,6-diaminopimeloyl-D-alanyl-D-alanine + UDP (R05032, EC 2.4.1.227). Catalysed by UDP-N-acetylglucosamine--N-acetylmuramyl-(pentapeptide) pyrophosphoryl-undecaprenol N-acetylglucosamine transferase: CXR34_11750.
  trans,trans-Farnesyl diphosphate => di-trans,poly-cis-Undecaprenyl diphosphate. trans,trans-Farnesyl diphosphate + 8 Isopentenyl diphosphate <=> di-trans,poly-cis-Undecaprenyl diphosphate + 8 Diphosphate (R06447, EC 2.5.1.31). Catalysed by undecaprenyl diphosphate synthase: CXR34_10180.
  di-trans,poly-cis-Undecaprenyl diphosphate => di-trans,poly-cis-Undecaprenyl phosphate. di-trans,poly-cis-Undecaprenyl diphosphate + H2O <=> di-trans,poly-cis-Undecaprenyl phosphate + Orthophosphate (R05627, EC 3.6.1.27). Catalysed by undecaprenyl-diphosphatase: CXR34_11195.

## Other genes on the map
  ftsW (CXR34_11755): putative lipid II flippase FtsW [K03588; EC 2.4.99.28]
  CXR34_16985: FtsW/RodA/SpoVE family cell cycle protein [K03588; EC 2.4.99.28]
  CXR34_16435: peptidase M15 [K07260; EC 3.4.17.14]
